Pathway: Monobactam biosynthesis - Streptomyces cadmiisoli
KEGG pathway scad00261
Organism: Streptomyces cadmiisoli (Prokaryotes > Bacteria > Actinomycetota > Streptomyces)
Genes are placed on KEGG's reference pathway by orthology. The organism may not use every step.
Class: Metabolism > Biosynthesis of other secondary metabolites

Reactions
L-4-Hydroxyphenylglycine + L-Arginine + L-Serine => Nocardicin G. 5 ATP + 3 L-4-Hydroxyphenylglycine + L-Arginine + L-Serine + H2O <=> 5 AMP + 5 Diphosphate + Nocardicin G + L-4-Hydroxyphenylglycyl-L-arginine (R10880). Catalysed by MbtH protein: DN051_01455, DN051_01465, DN051_02545, DN051_06390, DN051_38950, DN051_44065.
L-Aspartate => 4-Phospho-L-aspartate. ATP + L-Aspartate <=> ADP + 4-Phospho-L-aspartate (R00480, EC 2.7.2.4). Catalysed by aspartate kinase: DN051_18775.
Sulfate => Adenylyl sulfate. ATP + Sulfate <=> Diphosphate + Adenylyl sulfate (R00529, EC 2.7.7.4). Catalysed by sulfate adenylyltransferase subunit 1: DN051_10420; sulfate adenylyltransferase subunit 2: DN051_10415.
Pyruvate + L-Aspartate 4-semialdehyde => (2S,4S)-4-Hydroxy-2,3,4,5-tetrahydrodipicolinate. L-Aspartate 4-semialdehyde + Pyruvate <=> (2S,4S)-4-Hydroxy-2,3,4,5-tetrahydrodipicolinate + H2O (R10147, EC 4.3.3.7). Catalysed by 4-hydroxy-tetrahydrodipicolinate synthase: dapA (DN051_11830), DN051_25890, dapA (DN051_28995), DN051_29095.
(2S,4S)-4-Hydroxy-2,3,4,5-tetrahydrodipicolinate => 2,3,4,5-Tetrahydrodipicolinate. 2,3,4,5-Tetrahydrodipicolinate + NAD+ + H2O <=> (2S,4S)-4-Hydroxy-2,3,4,5-tetrahydrodipicolinate + NADH + H+ (R04198, EC 1.17.1.8). Catalysed by 4-hydroxy-tetrahydrodipicolinate reductase: DN051_11850.
(2S,4S)-4-Hydroxy-2,3,4,5-tetrahydrodipicolinate => 2,3,4,5-Tetrahydrodipicolinate. 2,3,4,5-Tetrahydrodipicolinate + NADP+ + H2O <=> (2S,4S)-4-Hydroxy-2,3,4,5-tetrahydrodipicolinate + NADPH + H+ (R04199, EC 1.17.1.8). Catalysed by 4-hydroxy-tetrahydrodipicolinate reductase: DN051_11850.

Other genes on the map
DN051_18770: aspartate-semialdehyde dehydrogenase [K00133; EC 1.2.1.11]
DN051_25215: aspartate-semialdehyde dehydrogenase [K00133; EC 1.2.1.11]
